C5-Branched dibasic acid metabolism - Sphingomonas morindae
KEGG pathway smor00660
Organism: Sphingomonas morindae (Prokaryotes > Bacteria > Alphaproteobacteria > Sphingomonas)
Derived from the reference map by orthology, which does not show that the pathway is active here.
Only part of this genome's gene assignments is listed here.
Class: Metabolism > Carbohydrate metabolism

Isoleucine biosynthesis, pyruvate => 2-oxobutanoate (module M00535, partly present)
(1) Pyruvate => (R)-2-Methylmalate. Reaction R07399.
(2) (R)-2-Methylmalate <=> 2-Methylmaleate. (R)-2-Methylmalate <=> 2-Methylmaleate + H2O (R03896, EC 4.2.1.35). Catalysed by 3-isopropylmalate/(R)-2-methylmalate dehydratase large subunit: leuC (LHA26_09050); 3-isopropylmalate/(R)-2-methylmalate dehydratase small subunit: leuD (LHA26_09045).
(3) 2-Methylmaleate <=> D-erythro-3-Methylmalate. 2-Methylmaleate + H2O <=> D-erythro-3-Methylmalate (R03898, EC 4.2.1.35). Catalysed by 3-isopropylmalate/(R)-2-methylmalate dehydratase large subunit: leuC; 3-isopropylmalate/(R)-2-methylmalate dehydratase small subunit: leuD.
(4) D-erythro-3-Methylmalate <=> 2-Oxobutanoate. 2-Oxobutanoate + CO2 + NADH + H+ <=> D-erythro-3-Methylmalate + NAD+ (R00994, EC 1.1.1.85). Catalysed by 3-isopropylmalate dehydrogenase: leuB (LHA26_04960).

Further reactions
- Pyruvate => (S)-2-Acetolactate. (S)-2-Acetolactate + CO2 <=> 2 Pyruvate (R00226, EC 2.2.1.6). Catalysed by acetolactate synthase I/II/III large subunit: LHA26_04225, ilvB (LHA26_12290); acetolactate synthase I/III small subunit: ilvN (LHA26_12280).
- Itaconate <=> Itaconyl-CoA. ATP + Itaconate + CoA <=> ADP + Orthophosphate + Itaconyl-CoA (R02404, EC 6.2.1.5). Catalysed by succinyl-CoA synthetase alpha subunit: sucD (LHA26_03775); succinyl-CoA synthetase beta subunit: sucC (LHA26_07885).
